Pathway: Cyanoamino acid metabolism - Bradyrhizobium ontarionense
KEGG pathway boy00460
Organism: Bradyrhizobium ontarionense (Prokaryotes > Bacteria > Alphaproteobacteria > Bradyrhizobium)
The steps and any description are KEGG's general ones. This genome's genes are matched to them by orthology.
Only part of this genome's gene assignments is listed here.
Class: Metabolism > Metabolism of other amino acids

[Reactions]
3-Cyano-L-alanine => gamma-Glutamyl-beta-cyanoalanine. 3-Cyano-L-alanine + L-Glutamate <=> gamma-Glutamyl-beta-cyanoalanine + H2O (R03970, EC 2.3.2.2). Catalysed by gamma-glutamyltranspeptidase / glutathione hydrolase: ggt (LQG66_14710).
3-Aminopropiononitrile => gamma-Glutamyl-beta-aminopropiononitrile. 3-Aminopropiononitrile + L-Glutamate <=> gamma-Glutamyl-beta-aminopropiononitrile + H2O (R03971, EC 2.3.2.2). Catalysed by gamma-glutamyltranspeptidase / glutathione hydrolase: ggt.
Dhurrin => (S)-4-Hydroxymandelonitrile. Dhurrin + H2O <=> (S)-4-Hydroxymandelonitrile + beta-D-Glucose (R10035, EC 3.2.1.21). Catalysed by beta-glucosidase: LQG66_16185.
Glycine <=> L-Serine. 5,10-Methylenetetrahydrofolate + Glycine + H2O <=> Tetrahydrofolate + L-Serine (R00945, EC 2.1.2.1). Catalysed by glycine hydroxymethyltransferase: LQG66_07530.
Prunasin => Mandelonitrile. Prunasin + H2O <=> Mandelonitrile + D-Glucose (R02558, EC 3.2.1.21). Catalysed by beta-glucosidase: LQG66_16185.
Amygdalin => Prunasin. Prunasin + D-Glucose <=> Amygdalin + H2O (R02985, EC 3.2.1.21). Catalysed by beta-glucosidase: LQG66_16185.
Lotaustralin => (2R)-2-Hydroxy-2-methylbutanenitrile. Lotaustralin + H2O <=> (2R)-2-Hydroxy-2-methylbutanenitrile + beta-D-Glucose (R10039, EC 3.2.1.21). Catalysed by beta-glucosidase: LQG66_16185.
Linamarin => Acetone cyanohydrin. Linamarin + H2O <=> Acetone cyanohydrin + beta-D-Glucose (R10040, EC 3.2.1.21). Catalysed by beta-glucosidase: LQG66_16185.
